L-cysteine biosynthesis in Sphingobium vermicomposti

Class: Amino-acid biosynthesis. Proteins placed by automatic annotation (unreviewed entries).

Sub-pathway: L-cysteine from L-serine
Step 2 of 2: cysteine synthase (EC 2.5.1.47). Genes: FHS54_000544 (A0A846MCU3)
  O-acetyl-L-serine + hydrogen sulfide = L-cysteine + acetate [RHEA:14829]
